Sulfur relay system - Aquila chrysaetos chrysaetos (golden eagle)
KEGG pathway achc04122
Organism: Aquila chrysaetos chrysaetos (golden eagle) (Eukaryotes > Animals > Birds > Accipitriformes)
Genes are placed on KEGG's reference pathway by orthology. The organism may not use every step.
Class: Genetic Information Processing > Folding, sorting and degradation

[Interactions and regulation (reference wiring, genes placed by orthology)]
  NFS1 activates 115352426 [TST]/115352427 [TST].
  115352426 [TST]/115352427 [TST] activates MOCS3.
  NFS1 activates MOCS3.
  URM1 activates MOCS3.

[Genes]
  NFS1 (115339640): cysteine desulfurase, mitochondrial [K04487; EC 2.8.1.7]
  115352426: 3-mercaptopyruvate sulfurtransferase-like [K01011; EC 2.8.1.1, 2.8.1.2]
  115352427: thiosulfate sulfurtransferase [K01011; EC 2.8.1.1, 2.8.1.2]
  URM1 (115335212): ubiquitin-related modifier 1 [K12161]
  MOCS3 (115339971): adenylyltransferase and sulfurtransferase MOCS3 [K11996; EC 2.7.7.80, 2.8.1.11]
  CTU2 (115345354): cytoplasmic tRNA 2-thiolation protein 2 isoform X1 [K14169]
  MOCS2 (115336495): molybdopterin synthase sulfur carrier subunit isoform X1 [K21232]
